Plastoquinone biosynthesis in Oryza sativa Japonica Group

Organism: Oryza sativa Japonica Group. PlantSEED functional roles with their genes and reactions; genes were assigned by protein similarity to curated Arabidopsis enzymes.

Aspartate aminotransferase (EC 2.6.1.1)
  genes: LOC_Os01g55540.1, LOC_Os06g35540.1, LOC_Os02g14110.1, LOC_Os02g55420.1, LOC_Os01g65090.1
  2-Oxoglutarate + L-Tyrosine <=> L-Glutamate + p-hydroxyphenylpyruvate
  2-Oxoglutarate + L-Phenylalanine <=> L-Glutamate + Phenylpyruvate
  2-Oxoglutarate + L-Aspartate <=> L-Glutamate + Oxaloacetate
Histidinol-phosphate aminotransferase (EC 2.6.1.9)
  genes: LOC_Os02g47940.1
  2-Oxoglutarate + L-histidinol-phosphate <=> L-Glutamate + imidazole acetol-phosphate
  2-Oxoglutarate + L-Tyrosine <=> L-Glutamate + p-hydroxyphenylpyruvate
Tyrosine aminotransferase (EC 2.6.1.5)
  genes: LOC_Os02g19924.1, LOC_Os06g23684.1, LOC_Os11g35040.1, LOC_Os02g20360.1, LOC_Os11g42510.1, LOC_Os02g19970.1
  2-Oxoglutarate + L-Tyrosine <=> L-Glutamate + p-hydroxyphenylpyruvate
4-hydroxyphenylpyruvate dioxygenase (EC 1.13.11.27)
  genes: LOC_Os02g07160.1
  O2 + p-hydroxyphenylpyruvate => CO2 + Homogentisate
Homogentisate solanesyltransferase (EC 2.5.-)
  genes: LOC_Os07g38850.1
  H+ + Homogentisate + Solanesyl diphosphate => CO2 + PPi + 2-Methyl-6-solanyl-1,4-benzoquinol
2-methyl-6-solanyl-1,4-benzoquinone methyltransferase, eukaryotic type
  genes: LOC_Os07g08200.1, LOC_Os12g42090.1
  S-Adenosyl-L-methionine + 2-Methyl-6-solanyl-1,4-benzoquinol <=> S-Adenosyl-homocysteine + H+ + Plastoquinol-9
Solanesyl diphosphate synthase (EC 2.5.1.85)
  genes: LOC_Os12g17320.1, LOC_Os05g50550.1, LOC_Os08g09370.1, LOC_Os06g46450.1
  Isopentenyldiphosphate + pendp => PPi + all-trans-Hexaprenyl diphosphate
  Isopentenyldiphosphate + Geranylgeranyl diphosphate => PPi + pendp
  Isopentenyldiphosphate + Solanesyl diphosphate => PPi + all trans Decaprenyl diphosphate
  Isopentenyldiphosphate + Farnesylfarnesylgeraniol => PPi + Solanesyl diphosphate
  Isopentenyldiphosphate + Farnesyldiphosphate => PPi + Geranylgeranyl diphosphate
  Isopentenyldiphosphate + all-trans-Heptaprenyl diphosphate => PPi + Farnesylfarnesylgeraniol
  Isopentenyldiphosphate + all-trans-Hexaprenyl diphosphate => PPi + all-trans-Heptaprenyl diphosphate

Class: Cofactors

MetaCyc pathways covered: plastoquinol-9 biosynthesis I; 4-hydroxyphenylpyruvate biosynthesis